A KEGG organism pathway
Organism: Leminorella richardii (Prokaryotes > Bacteria > Enterobacteria > Leminorella)
Genes are placed on KEGG's reference pathway by orthology. The organism may not use every step.

[Reaction sequence 1]
1) Acetyl-CoA <=> Acetyl phosphate. Acetyl-CoA + Orthophosphate <=> CoA + Acetyl phosphate (R00230, EC 2.3.1.8). Catalysed by phosphate acetyltransferase: pta (NCTC12151_02314).
2) Acetyl phosphate <=> Acetate. ATP + Acetate <=> ADP + Acetyl phosphate (R00315, EC 2.7.2.1). Catalysed by acetate kinase: ackA (NCTC12151_02313).

[Further reactions]
* Taurine => 5-L-Glutamyl-taurine. (5-L-Glutamyl)-peptide + Taurine <=> Peptide + 5-L-Glutamyl-taurine (R01687, EC 2.3.2.2). Catalysed by gamma-glutamyltranspeptidase / glutathione hydrolase: ggt (NCTC12151_03704).

The pathway described above: Taurine and hypotaurine metabolism - Leminorella richardii
KEGG pathway lri00430
Class: Metabolism > Metabolism of other amino acids

[Modules complete in this genome]
* Phosphate acetyltransferase-acetate kinase pathway, acetyl-CoA => acetate (M00579)
